AGORA2 Leuconostoc mesenteroides subsp mesenteroides ATCC 8293: Glutamate metabolism
Organism: Leuconostoc mesenteroides subsp mesenteroides ATCC 8293
6 reactions and 11 genes.
Reactions are grouped by the subsystem they have in other AGORA2 strains.

1. glutamate racemase, EC 5.1.1.3
   D-Glutamate ⇌ L-glutamate  (cytoplasm)
   Genes: 203120.7.606.peg

2. L-Alanine Transaminase, EC 2.6.1.2
   2-Oxoglutarate + L-alanine ⇌ L-glutamate + Pyruvate  (cytoplasm)

3. ATP:L-glutamate 1-phosphotransferase
   ATP + L-glutamate + proton ⇌ ADP + L-Glutamyl 1-phosphate  (cytoplasm)
   Genes: LEUM_RS09350 or LEUM_RS09350 or LEUM_RS03390 or LEUM_RS01855 or WP_010281770.1 or LEUM_RS01210

4. Glutamine Synthetase, EC 6.3.1.2
   ATP + L-glutamate + Ammonium → ADP + L-glutamine + proton + hydrogenphosphate  (cytoplasm)
   Genes: 203120.7.713_18.peg

5. L-Glutamate:NADP+ oxidoreductase (transaminating), EC 1.4.1.13
   2 L-glutamate + Nicotinamide adenine dinucleotide phosphate ⇌ 2-Oxoglutarate + L-glutamine + proton + Nicotinamide adenine dinucleotide phosphate - reduced  (cytoplasm)
   Genes: LEUM_RS03990 and gltB

6. glutamate synthase (NADH2), EC 1.4.1.13
   2-Oxoglutarate + L-glutamine + proton + Nicotinamide adenine dinucleotide - reduced → 2 L-glutamate + Nicotinamide adenine dinucleotide  (cytoplasm)
   Genes: 203120.7.814_1.peg or 203120.7.815_2.peg

Genes: LEUM_RS09350, LEUM_RS03390, LEUM_RS01855, WP_010281770.1, LEUM_RS01210, 203120.7.713_18.peg, LEUM_RS03990, gltB, 203120.7.606.peg, 203120.7.814_1.peg, 203120.7.815_2.peg